Sbk3
Organism: Rattus norvegicus (translated from human by orthology)
Identifier: D3ZNQ2

Regulation collected from pathway and interaction resources:
1. Mapk7 acts on Sbk3 [Kinexus; PMID 11254654]
2. Pdk1 acts on Sbk3 [Kinexus; PMID 12177059]